Organism: Roseburia porci. Proteins placed by automatic annotation (unreviewed entries).

Sub-pathway: D-glyceraldehyde 3-phosphate and glycerone phosphate from D-glucose
Step 2 of 4: glucose-6-phosphate isomerase (EC 5.3.1.9). Genes: pgi (FYJ75_09495, A0A6L5YSB1)
  alpha-D-glucose 6-phosphate = beta-D-fructose 6-phosphate [RHEA:11816]
Step 3 of 4: diphosphate--fructose-6-phosphate 1-phosphotransferase (EC 2.7.1.90). Genes: pfp (FYJ75_06620, A0A6L5YQX0)
  beta-D-fructose 6-phosphate + diphosphate = beta-D-fructose 1,6-bisphosphate + phosphate + H(+) [RHEA:13613]
Step 3 of 4: 6-phosphofructokinase (EC 2.7.1.11). Genes: pfkA (FYJ75_07595, A0A6L5YQY1), pfkA (FYJ75_08685, A0A6L5YTQ7)
  beta-D-fructose 6-phosphate + ATP = beta-D-fructose 1,6-bisphosphate + ADP + H(+) [RHEA:16109]

Sub-pathway: D-glyceraldehyde 3-phosphate from glycerone phosphate
Step 1 of 1: triose-phosphate isomerase (EC 5.3.1.1). Genes: tpiA (FYJ75_00025, A0A6L5YNZ6)
  D-glyceraldehyde 3-phosphate = dihydroxyacetone phosphate [RHEA:18585]

Sub-pathway: pyruvate from D-glyceraldehyde 3-phosphate
Step 2 of 5: phosphoglycerate kinase (EC 2.7.2.3). Genes: pgk (FYJ75_00020, A0A6L5YM02)
  (2R)-3-phosphoglycerate + ATP = (2R)-3-phospho-glyceroyl phosphate + ADP [RHEA:14801]
Step 3 of 5: phosphoglycerate mutase (2,3-diphosphoglycerate-dependent) (EC 5.4.2.11); phosphoglycerate mutase (2,3-diphosphoglycerate-independent) (EC 5.4.2.12). Genes: gpmI (FYJ75_00030, A0A6L5YMU4), gpmA (FYJ75_13265, A0A6L5YVD4)
  (2R)-2-phosphoglycerate = (2R)-3-phosphoglycerate [RHEA:15901]
Step 4 of 5: phosphopyruvate hydratase (EC 4.2.1.11). Genes: eno (FYJ75_00050, A0A6L5YNN3), eno (FYJ75_05325, A0A6L5YQ87)
  (2R)-2-phosphoglycerate = phosphoenolpyruvate + H2O [RHEA:10164]
Step 5 of 5: pyruvate kinase (EC 2.7.1.40). Genes: pyk (FYJ75_04810, A0A6L5YR35)
  pyruvate + ATP = phosphoenolpyruvate + ADP + H(+) [RHEA:18157]

Pathway: glycolysis (carbohydrate degradation) in Roseburia porci.
